Organism: Flagellimonas flava. Proteins placed by automatic annotation (unreviewed entries).

Member: tRNA-guanosine(34) preQ1 transglycosylase (EC 2.4.2.29). Genes: tgt (SAMN04488116_3329, A0A1M5PRE5)
  7-aminomethyl-7-carbaguanine + guanosine(34) in tRNA = 7-aminomethyl-7-carbaguanosine(34) in tRNA + guanine [RHEA:24104]
Member: S-adenosylmethionine:tRNA ribosyltransferase-isomerase (EC 2.4.99.17). Genes: queA (SAMN04488116_2664, A0A1M5N543)
  7-aminomethyl-7-carbaguanosine(34) in tRNA + S-adenosyl-L-methionine = epoxyqueuosine(34) in tRNA + adenine + L-methionine + 2 H(+) [RHEA:32155]
Member: epoxyqueuosine reductase (EC 1.17.99.6). Genes: queG (SAMN04488116_1991, A0A1M5LME0)
  epoxyqueuosine(34) in tRNA + AH2 = queuosine(34) in tRNA + A + H2O [RHEA:32159]

Pathway: tRNA-queuosine biosynthesis (trna modification) in Flagellimonas flava.
